Peptidyl-diphthamide biosynthesis in Toxoplasma gondii ME49

Class: Protein modification. Proteins placed by automatic annotation (unreviewed entries).

Member: 2-(3-amino-3-carboxypropyl)histidine synthase (EC 2.5.1.108). Genes: TGME49_261060 (S8GCK6)
  L-histidyl-[translation elongation factor 2] + S-adenosyl-L-methionine = 2-[(3S)-amino-3-carboxypropyl]-L-histidyl-[translation elongation factor 2] + S-methyl-5'-thioadenosine + H(+) [RHEA:36783]
Member: diphthine methyl ester synthase (EC 2.1.1.314). Genes: TGME49_249920 (A0A125YLL9)
  2-[(3S)-amino-3-carboxypropyl]-L-histidyl-[translation elongation factor 2] + 4 S-adenosyl-L-methionine = diphthine methyl ester-[translation elongation factor 2] + 4 S-adenosyl-L-homocysteine + 3 H(+) [RHEA:42652]
Other members. Genes: TGME49_219460 (S8EUG3)
